Organism: Mycobacterium riyadhense. Proteins placed by automatic annotation (unreviewed entries).

Sub-pathway: alpha-ribazole from 5,6-dimethylbenzimidazole
Step 1 of 2: nicotinate-nucleotide--dimethylbenzimidazole phosphoribosyltransferase (EC 2.4.2.21). Genes: cobT (AWC22_07340, A0A1X2AWV4)
  5,6-dimethylbenzimidazole + nicotinate beta-D-ribonucleotide = alpha-ribazole 5'-phosphate + nicotinate + H(+) [RHEA:11196]

Pathway: alpha-ribazole biosynthesis (nucleoside biosynthesis) in Mycobacterium riyadhense.
